A KEGG organism pathway
Organism: Schinkia acidoalkalinis CFF1
Genes are placed on KEGG's reference pathway by orthology. The organism may not use every step.
Only part of this genome's gene assignments is listed here.

Reactions
L-Threonine => 2-Oxobutanoate. L-Threonine <=> 2-Oxobutanoate + Ammonia (R00996, EC 4.3.1.19). Catalysed by threonine dehydratase: ilvA (ACNQFZ_01865).

Name of this pathway: Valine, leucine and isoleucine biosynthesis - Schinkia acidoalkalinis CFF1
KEGG pathway sacl00290
Class: Metabolism > Amino acid metabolism

Modules complete in this genome
Isoleucine biosynthesis, threonine => 2-oxobutanoate => isoleucine (M00570)
